Slpi-ps1
Organism: Rattus norvegicus (translated from human by orthology)
Evidence: text mining, prediction, high-throughput screens or automatic expansion of pathway diagrams; not curated as such by hand
Identifier: G3V9C3

Text-mined or predicted regulation:
- Nfe2l2 (Nuclear factor erythroid 2-related factor 2) induces transcription of Slpi-ps1 [GEREDB; PMID 16324149]
- Transcription factors without a cited paper, each regulates transcription of Slpi-ps1: Ep300 [ENCODE-proximal]; Jun, Pou2f1, Sp1, Tfap2a [RegNetwork, TRED, DoRothEA confidence D]; Satb1, Zzz3 [ReMap, DoRothEA confidence D]